Organism: Micromonospora craniellae. Proteins placed by automatic annotation (unreviewed entries).

Member: thymidylate synthase (FAD) (EC 2.1.1.148). Genes: thyX (D0Q02_04400, A0A372G4F7)
  dUMP + (6R)-5,10-methylene-5,6,7,8-tetrahydrofolate + NADPH + H(+) = dTMP + (6S)-5,6,7,8-tetrahydrofolate + NADP(+) [RHEA:29043]

Pathway: dTTP biosynthesis (pyrimidine metabolism) in Micromonospora craniellae.
